Organism: Trichoderma guizhouense. Proteins placed by automatic annotation (unreviewed entries).

Other members. Genes: A0O28_0101610 (A0A1T3C9U8)

Pathway: D-xylose degradation (carbohydrate metabolism) in Trichoderma guizhouense.
